480036.3 (emmamglass/ProbioticsAndWomensHealth): Pyrimidine metabolism
Organism: Nocardia blacklockiae
69 reactions and 82 genes.
The model file names no subsystems; reactions are grouped by the subsystem or pathway that their identifiers have in BiGG, VMH, KEGG or MetaCyc, so a group may be only a fragment of its pathway.
The model names genes by KEGG entries, such as nno:NONO_c45200. These are probably homologs, not this organism's own genes.

reaction | equation | compartment | EC | gene rule | PMID
rxn38060_c: CARBPSYN-RXN | L-Glutamine + H2CO3 + H2O + 2 ATP -> Carbamoylphosphate + 2 ADP + Phosphate + L-Glutamate + 2 H+ | cytosol | 6.3.5.5 | nno:NONO_c45200 or haxi:HAALTHF_04080n or fsy:FsymDg_3316 or min:Minf_1932 or ntp:CRH09_22470 | -
rxn35448_c: ASPCARBTRANS-RXN | L-Aspartate + Carbamoylphosphate -> Phosphate + H+ + N-Carbamoyl-L-aspartate | cytosol | 2.1.3.2 | ntp:CRH09_22490 | -
rxn35449_c: Dihydroorotase | N-Carbamoyl-L-aspartate + H+ <-> H2O + S-Dihydroorotate | cytosol | 3.5.2.3 | ntp:CRH09_22485 or psu:Psesu_1217 | -
rxn31423_c: (S)-dihydroorotate:quinone oxidoreductase | S-Dihydroorotate + Chinone <-> Quinol + Orotate | cytosol | 1.3.5.2 | ntp:CRH09_19185 | -
rxn38243_c: OPRT | PPi + H+ + Orotidylic acid <-> Orotate + PRPP | cytosol | 2.4.2.10 | sgv:B1H19_30960 or ntp:CRH09_38005 | -
rxn29942_c: UMP diphosphorylase | Uracil + PRPP -> UMP + PPi + H+ | cytosol | 2.4.2.9 | aer:AERYTH_13680 or nno:NONO_c45250 or nfr:ERS450000_03157 | -
rxn00715_c: ITP:uridine 5'-phosphotransferase | ITP + Uridine <-> IDP + H+ + UMP | cytosol | 2.7.1.48 | brr:C1N80_08300 or dva:DAD186_15460 | -
rxn00707_c: ITP:cytidine 5'-phosphotransferase | ITP + Cytidine <-> CMP + H+ + IDP | cytosol | 2.7.1.48 | brr:C1N80_08300 or dva:DAD186_15460 | -
rxn01679_c: dUTP:uridine 5'-phosphotransferase | dUTP + Uridine <-> H+ + UMP + dUDP | cytosol | 2.7.1.48 | brr:C1N80_08300 or dva:DAD186_15460 | -
rxn01370_c: dGTP:uridine 5'-phosphotransferase | dGTP + Uridine <-> H+ + UMP + dGDP | cytosol | 2.7.1.48 | brr:C1N80_08300 or dva:DAD186_15460 | -
rxn38833_c: GTP:uridine 5'-phosphotransferase | GTP + Uridine <-> GDP + H+ + UMP | cytosol | 2.7.1.48 | brr:C1N80_08300 or dva:DAD186_15460 | -
rxn00712_c: UTP:uridine 5'-phosphotransferase | UTP + Uridine <-> UDP + H+ + UMP | cytosol | 2.7.1.48 | brr:C1N80_08300 or dva:DAD186_15460 | -
rxn01674_c: dCTP:uridine 5'-phosphotransferase | Uridine + dCTP <-> H+ + UMP + dCDP | cytosol | 2.7.1.48 | brr:C1N80_08300 or dva:DAD186_15460 | -
rxn01516_c: dTTP:uridine 5'-phosphotransferase | Uridine + TTP <-> H+ + UMP + dTDP | cytosol | 2.7.1.48 | brr:C1N80_08300 or dva:DAD186_15460 | -
rxn38831_c: ATP:uridine 5'-phosphotransferase | ATP + Uridine <-> ADP + H+ + UMP | cytosol | 2.7.1.48 | brr:C1N80_08300 or dva:DAD186_15460 | -
rxn01129_c: dATP:uridine 5'-phosphotransferase | dATP + Uridine <-> H+ + UMP + dADP | cytosol | 2.7.1.48 | brr:C1N80_08300 or dva:DAD186_15460 | -
rxn32095_c: Ump Kinase | ATP + H+ + UMP <-> ADP + UDP | cytosol | 2.7.4.14, 2.7.4.22, 2.7.4.4 | porl:BG023_112183 or ntp:CRH09_14005 or nno:NONO_c55860 | -
rxn31059_c: Rxnqt-4150 | H2O + UMP -> Phosphate + Uridine | cytosol | 3.1.3.5 | chon:NIES4102_28020 or bana:BARAN1_0251 or atu:Atu3770 or aja:AJAP_41355 or saal:L336_0365 or ntp:CRH09_16345 | -
rxn33463_c: Cytidine Deaminase | H2O + H+ + Cytidine <-> NH3 + Uridine | cytosol | 3.5.4.5 | dau:Daud_2046 or nno:NONO_c11150 | -
rxn01128_c: dATP:cytidine 5'-phosphotransferase | dATP + Cytidine <-> CMP + H+ + dADP | cytosol | 2.7.1.48 | brr:C1N80_08300 or dva:DAD186_15460 | -
rxn33672_c: Thymidylate Kinase | dTMP + ATP + H+ <-> dTDP + ADP | cytosol | 2.7.4.12, 2.7.4.13, 2.7.4.9 | csep:CP523_08750 or ntp:CRH09_32580 or ace:Acel_1971 or ssyi:EKG83_01575 or abam:B1s21122_00345 or fri:FraEuI1c_0317 or led:BBK82_30715 | -
rxn01515_c: dTTP:cytidine 5'-phosphotransferase | TTP + Cytidine <-> CMP + H+ + dTDP | cytosol | 2.7.1.48 | brr:C1N80_08300 or dva:DAD186_15460 | -
rxn32898_c: Dtdp Phosphotransferase | ATP + dTDP <-> ADP + TTP | cytosol | 2.7.4.6 | bana:BARAN1_1016 or ntp:CRH09_10085 | -
rxn30430_c: 2'-Deoxycytidine diphosphate:oxidized-thioredoxin 2'-oxidoreductase | CDP + trdrd <-> dCDP + H2O + trdox | cytosol | 1.17.4.1 | ntp:CRH09_28900 or mkr:MKOR_38700 or nno:NONO_c67650 or ntp:CRH09_28925 or jpo:G7058_09485 | -
rxn01705_c: dCTP:cytidine 5'-phosphotransferase | dCTP + Cytidine <-> CMP + H+ + dCDP | cytosol | 2.7.1.48 | brr:C1N80_08300 or dva:DAD186_15460 | -
rxn28376_c: Cytidylate Kinase | dCMP + ATP + H+ <-> ADP + dCDP | cytosol | 2.7.4.14, 2.7.4.25 | porl:BG023_112183 or ntp:CRH09_14005 | -
rxn32308_c: Dcdp Phosphotransferase | ATP + dCDP <-> ADP + dCTP | cytosol | 2.7.4.6 | bana:BARAN1_1016 or ntp:CRH09_10085 | -
rxn32567_c: Dctp Deaminase | H2O + H+ + dCTP <-> NH3 + dUTP | cytosol | 3.5.4.13 | nno:NONO_c73040 | -
rxn01706_c: dUTP:cytidine 5'-phosphotransferase | dUTP + Cytidine <-> CMP + H+ + dUDP | cytosol | 2.7.1.48 | brr:C1N80_08300 or dva:DAD186_15460 | -
rxn30447_c: ATP:dUMP phosphotransferase | dUMP + ATP + H+ <-> dUDP + ADP | cytosol | 2.7.4.4, 2.7.4.9 | csep:CP523_08750 or ntp:CRH09_32580 or ace:Acel_1971 or ssyi:EKG83_01575 or abam:B1s21122_00345 or fri:FraEuI1c_0317 or led:BBK82_30715 | -
rxn30431_c: 2'-Deoxyuridine 5'-diphosphate:oxidized-thioredoxin | trdrd + UDP <-> trdox + H2O + dUDP | cytosol | 1.17.4.1 | ntp:CRH09_28900 or mkr:MKOR_38700 or nno:NONO_c67650 or ntp:CRH09_28925 or jpo:G7058_09485 | -
rxn33340_c: Dudp Phosphotransferase | ATP + dUDP <-> ADP + dUTP | cytosol | 2.7.4.6 | bana:BARAN1_1016 or ntp:CRH09_10085 | -
rxn32257_c: Dutp Pyrophosphatase | H2O + dUTP -> PPi + 2 H+ + dUMP | cytosol | 3.6.1.19, 3.6.1.23 | cst:CLOST_0588 or ntp:CRH09_34650 or nno:NONO_c12950 or nod:FOH10_18665 | -
rxn29956_c: 5'-Nucleotidase (Dump) | H2O + dUMP -> Deoxyuridine + Phosphate | cytosol | 3.1.3.5 | chon:NIES4102_28020 or bana:BARAN1_0251 or atu:Atu3770 or aja:AJAP_41355 or saal:L336_0365 or aon:DEH84_06370 or ntp:CRH09_16345 | -
rxn01800_c: Deoxycytidine aminohydrolase | H2O + H+ + Deoxycytidine <-> NH3 + Deoxyuridine | cytosol | 3.5.4.14, 3.5.4.5 | dau:Daud_2046 or nno:NONO_c11150 | -
rxn01799_c: deoxyuridine:orthophosphate 2-deoxy-D-ribosyltransferase | Phosphate + Deoxyuridine <-> Uracil + deoxyribose-1-phosphate | cytosol | 2.4.2.1, 2.4.2.23, 2.4.2.3 | ntp:CRH09_06350 or ntp:CRH09_06395 | -
rxn30752_c: 5-ribosyluracil 5-phosphate synthetase | Uracil + ribose-5-phosphate <-> Pseudouridine 5'-phosphate + H2O | cytosol | 3.2.-.-, 4.2.1.70 | ddc:Dd586_0082 | -
rxn16776_c: Uracil,Fmnh2:Oxygen Oxidoreductase (Uracil Hydroxylating, Ring-Opening) | O2 + Uracil + FMNH2 -> (2Z)-3-(carbamoylamino)prop-2-eneperoxoic acid + FMN | cytosol | 1.14.99.46 | avi:Avi_7126 or tap:GZ22_02440 or psea:WY02_01035 | -
rxn16794_c: (Z)-3-ureidoacrylate-peracid amidohydrolase | H2O + (2Z)-3-(carbamoylamino)prop-2-eneperoxoic acid <-> (2Z)-3-aminoprop-2-eneperoxoic acid + H+ + Carbamate | cytosol | 3.5.1.-, 3.5.1.110 | psin:CAK95_10600 or hdh:G5B40_05715 or sen:SACE_1113 or pbd:PBOR_30875 or ntp:CRH09_25515 | -
rxn00719_c: 5,6-Dihydrouracil:NAD+ oxidoreductase | Hydrouracil + NAD <-> NADH + H+ + Uracil | cytosol | 1.3.1.1 | gob:Gobs_3131 | -
rxn01146_c: Thymidine:Phosphate Deoxy-Alpha-D-Ribosyltransferase | Phosphate + Thymidine <-> deoxyribose-1-phosphate + Thymine | cytosol | 2.4.2.2, 2.4.2.4 | ntp:CRH09_06350 | -
rxn01025_c: 5-Methylcytosine aminohydrolase | 5-Methylcytosine + H2O + H+ <-> Thymine + NH3 | cytosol | 3.5.4.1 | nsl:BOX37_19660 or nsr:NS506_05611 or sfa:Sfla_2548 | -
rxn01027_c: 5,6-Dihydrothymine:NAD+ oxidoreductase | Dihydrothymine + NAD <-> NADH + H+ + Thymine | cytosol | 1.3.1.1 | gob:Gobs_3131 | -
rxn32556_c: 5,10-Methylenetetrahydrofolate:dUMP C-methyltransferase | 5-10-Methylenetetrahydrofolate + dUMP -> Dihydrofolate + dTMP | cytosol | 2.1.1.45 | nod:FOH10_00955 | -
rxn29955_c: 5'-nucleotidase (dTMP) | H2O + dTMP -> Thymidine + Phosphate | cytosol | 3.1.3.35, 3.1.3.5 | chon:NIES4102_28020 or bana:BARAN1_0251 or atu:Atu3770 or aja:AJAP_41355 or saal:L336_0365 or aon:DEH84_06370 or ntp:CRH09_16345 | -
rxn32758_c: Thioredoxin Reductase (Nadph) | NADPH + H+ + trdox <-> NADP + trdrd | cytosol | 1.6.4.5, 1.8.1.9 | kfv:AS188_07430 or req:REQ_25220 or ctm:Cabther_A1721 or nno:NONO_c76350 or god:GKZ92_03440 or myn:MyAD_13165 or ntp:CRH09_37505 or als:DJ013_09875 or nad:NCTC11293_04798 | -
rxn01510_c: dGTP:cytidine 5'-phosphotransferase | dGTP + Cytidine <-> CMP + H+ + dGDP | cytosol | 2.7.1.48 | brr:C1N80_08300 or dva:DAD186_15460 | -
rxn16149_c: 3-Hydroxypropionate:Nadp+ Oxidoreductase | Hydracrylic acid + NADP <-> 3-Oxopropanoate + NADPH + H+ | cytosol | 1.1.1.-, 1.1.1.298 | gei:GEI7407_2591 or gau:GAU_0911 or camy:CSUIS_0873 or tum:CBW65_02140 | -
rxn27766_c: Cytidylate Kinase | ATP + CMP + H+ <-> ADP + CDP | cytosol | 2.7.4.14, 2.7.4.25 | porl:BG023_112183 or ntp:CRH09_14005 | -
rxn32981_c: ATP:CDP phosphotransferase | ATP + CDP <-> ADP + CTP | cytosol | 2.7.4.6 | bana:BARAN1_1016 or ntp:CRH09_10085 | -
rxn00407_c: CTP aminohydrolase | H2O + CTP + H+ <-> NH3 + UTP | cytosol | 3.5.4.13 | nno:NONO_c73040 | -
rxn00368_c: UTP:cytidine 5'-phosphotransferase | UTP + Cytidine <-> UDP + CMP + H+ | cytosol | 2.7.1.48 | brr:C1N80_08300 or dva:DAD186_15460 | -
rxn33550_c: ATP:UDP phosphotransferase | ATP + UDP <-> ADP + UTP | cytosol | 2.7.4.6 | bana:BARAN1_1016 or ntp:CRH09_10085 | -
rxn33242_c: CTP synthase | H2O + ATP + L-Glutamine + UTP -> ADP + Phosphate + L-Glutamate + CTP + 2 H+ | cytosol | 6.3.4.2 | ntp:CRH09_13965 or hhm:BN341_18130 | -
rxn32058_c: Utp:Ammonia Ligase (Adp-Forming) | ATP + NH3 + UTP -> ADP + Phosphate + CTP + 2 H+ | cytosol | 6.3.4.2 | ntp:CRH09_13965 or hhm:BN341_18130 | -
rxn29952_c: 5'-Nucleotidase (Dcmp) | H2O + dCMP -> Deoxycytidine + Phosphate | cytosol | 3.1.3.-, 3.1.3.5 | chon:NIES4102_28020 or bana:BARAN1_0251 or atu:Atu3770 or aja:AJAP_41355 or saal:L336_0365 or aon:DEH84_06370 or ntp:CRH09_16345 | -
rxn19341_c: 2',3'-Cyclic UMP 3'-nucleotidohydrolase | 2',3'-Cyclic UMP + H2O <-> 3'-UMP + H+ | cytosol | 3.1.4.16 | chon:NIES4102_28020 | -
rxn17767_c: 3'-nucleotidase (3'-UMP) | H2O + 3'-UMP -> Phosphate + Uridine | cytosol | 3.1.3.6 | chon:NIES4102_28020 | -
rxn32982_c: Cytidine-5'-Monophosphate Phosphohydrolase | H2O + CMP -> Phosphate + Cytidine | cytosol | 3.1.3.5, 3.1.3.91 | chon:NIES4102_28020 or bana:BARAN1_0251 or atu:Atu3770 or aja:AJAP_41355 or saal:L336_0365 or ntp:CRH09_16345 | -
rxn00365_c: ATP:cytidine 5'-phosphotransferase | ATP + Cytidine <-> ADP + CMP + H+ | cytosol | 2.7.1.-, 2.7.1.213, 2.7.1.48 | brr:C1N80_08300 or dva:DAD186_15460 | -
rxn00369_c: GTP:cytidine 5'-phosphotransferase | GTP + Cytidine <-> GDP + CMP + H+ | cytosol | 2.7.1.-, 2.7.1.48 | brr:C1N80_08300 or dva:DAD186_15460 | -
rxn19340_c: 2',3'-Cyclic CMP 3'-nucleotidohydrolase | 2',3'-Cyclic CMP + H2O <-> 3'-CMP + H+ | cytosol | 3.1.4.16 | chon:NIES4102_28020 | -
rxn17766_c: 3'-nucleotidase (3'-cMP) | H2O + 3'-CMP -> Phosphate + Cytidine | cytosol | 3.1.3.6 | chon:NIES4102_28020 | -
rxn38244_c: ODCase | Orotidylic acid + H+ -> CO2 + UMP | cytosol | 4.1.1.23 | smal:SMALA_6150 or nsr:NS506_04111 | -
rxn15049_c: Cytidine-5'-Monophosphate Phosphoribohydrolase | H2O + CMP <-> Cytosine + alpha-D-Ribose 5-phosphate | cytosol | 3.2.2.10 | pmu:PM0475 | -
rxn00717_c: Cytosine aminohydrolase | Cytosine + H2O + H+ -> NH3 + Uracil | cytosol | 3.5.4.1 | nsl:BOX37_19660 or nsr:NS506_05611 or sfa:Sfla_2548 | -
rxn00107_c: Atp:2'-Deoxy-5-Hydroxymethylcytidine-5'-Diphosphate Phosphotransferase | 2'-Deoxy-5-hydroxymethylcytidine-5'-diphosphate + ATP <-> 2'-Deoxy-5-hydroxymethylcytidine-5'-triphosphate + ADP | cytosol | 2.7.4.6 | bana:BARAN1_1016 or ntp:CRH09_10085 | -
rxn00714_c: P1,P4-Bis(5'-Uridyl)-Tetraphosphate Uridylohydrolase | UppppU + H2O -> UTP + H+ + UMP | cytosol | 3.6.1.17 | tne:Tneu_1020 | -
rxn16826_c: Ureidoacrylate Amidohydrolase | (2Z)-3-(carbamoylamino)prop-2-enoate + H2O -> (2Z)-3-aminoprop-2-enoate + H+ + Carbamate | cytosol | 3.5.1.110 | psin:CAK95_10600 or hdh:G5B40_05715 or sen:SACE_1113 or pbd:PBOR_30875 or ntp:CRH09_25515 | -

Genes: csep:CP523_08750, ntp:CRH09_32580, ace:Acel_1971, ssyi:EKG83_01575, abam:B1s21122_00345, fri:FraEuI1c_0317, led:BBK82_30715, aer:AERYTH_13680, nno:NONO_c45250, nfr:ERS450000_03157, nno:NONO_c45200, haxi:HAALTHF_04080n, fsy:FsymDg_3316, min:Minf_1932, ntp:CRH09_22470, ntp:CRH09_28900, mkr:MKOR_38700, nno:NONO_c67650, ntp:CRH09_28925, jpo:G7058_09485, brr:C1N80_08300, dva:DAD186_15460, gei:GEI7407_2591, gau:GAU_0911, camy:CSUIS_0873, tum:CBW65_02140, nsl:BOX37_19660, nsr:NS506_05611, sfa:Sfla_2548, porl:BG023_112183, ntp:CRH09_14005, nno:NONO_c55860, kfv:AS188_07430, req:REQ_25220, ctm:Cabther_A1721, nno:NONO_c76350, god:GKZ92_03440, myn:MyAD_13165, ntp:CRH09_37505, als:DJ013_09875, nad:NCTC11293_04798, cst:CLOST_0588, ntp:CRH09_34650, nno:NONO_c12950, nod:FOH10_18665, chon:NIES4102_28020, bana:BARAN1_0251, atu:Atu3770, aja:AJAP_41355, saal:L336_0365, aon:DEH84_06370, ntp:CRH09_16345, dau:Daud_2046, nno:NONO_c11150, smal:SMALA_6150, nsr:NS506_04111, ddc:Dd586_0082, pmu:PM0475, avi:Avi_7126, tap:GZ22_02440, psea:WY02_01035, nod:FOH10_00955, ntp:CRH09_06350, ntp:CRH09_06395, sgv:B1H19_30960, ntp:CRH09_38005, nno:NONO_c73040, bana:BARAN1_1016, ntp:CRH09_10085, tne:Tneu_1020, psin:CAK95_10600, hdh:G5B40_05715, sen:SACE_1113, pbd:PBOR_30875, ntp:CRH09_25515, ntp:CRH09_13965, hhm:BN341_18130, ntp:CRH09_19185, ntp:CRH09_22485, psu:Psesu_1217, gob:Gobs_3131, ntp:CRH09_22490